One subsystem of EMBL GEMs Flexithrix dorotheae DSM 6795, a genome-scale metabolic model of Flexithrix dorotheae DSM 6795: 7 reactions and 5 genes.
The model file names no subsystems; reactions are grouped by the subsystem or pathway that their identifiers have in BiGG, VMH, KEGG or MetaCyc, so a group may be only a fragment of its pathway.

1. L-alanine dehydrogenase, EC 1.4.1.1
   L-Alanine + H2O + NAD+ -> H+ + NADH + Ammonium + Pyruvate  (cytosol)
   Genes: WP_020530894.1

2. Carboxyspermidine dehydrogenase, EC 1.5.1.43
   L-Aspartate 4-semialdehyde + H+ + NADPH + Putrescine -> H2O + NADP+ + Carboxyspermidine  (cytosol)
   Genes: WP_020526613.1

3. Carboxynorspermidine decarboxylase, EC 4.1.1.96
   H+ + Carboxyspermidine -> CO2 + Spermidine  (cytosol)
   Genes: WP_020528992.1

4. Ornithine transacetylase, EC 2.3.1.35
   N2-Acetyl-L-ornithine + L-Glutamate <-> N-Acetyl-L-glutamate + Ornithine  (cytosol)
   Genes: WP_020527881.1

5. Phenylacetate-CoA ligase (hydroxyphenylacetate), EC 6.2.1.-
   ATP + CoA + 4-Hydroxyphenylacetate -> AMP + Diphosphate + 4 Hydroxyphenylacetyl CoA C29H42N7O18P3S  (cytosol)
   Genes: WP_020531590.1

6. Phenylacetate-CoA ligase (indoleacetate)
   ATP + CoA + Indole 3 acetate -> AMP + Diphosphate + S-2-(indol-3-yl)acetyl-CoA  (cytosol)
   Genes: WP_020531590.1

7. Phosphoserine:homoserine phosphotransferase
   L-Homoserine + O-Phospho-L-serine -> O-Phospho-L-homoserine + L-Serine  (cytosol)

Subsystem: Amino Acid Metabolism